Organism: Aegilops tauschii
Source: MapMan bin assignment (PLAZA 5.0)

Genes assigned to this bin (1):
- AET7Gv20930700

MapMan bin: RNA processing > pre-mRNA splicing > U2-type-intron-specific major spliceosome > U5 small nuclear ribonucleoprotein particle (snRNP) > protein factor (SNU114/U5-116kDa)
Identifier: 16.2.1.4.2
Parent bin: RNA processing > pre-mRNA splicing > U2-type-intron-specific major spliceosome > U5 small nuclear ribonucleoprotein particle (snRNP)
